Organism: Cardamine hirsuta
Source: MapMan bin assignment (PLAZA 5.0)

Genes assigned to this bin (1):
- CARHR287980

MapMan bin: Vesicle trafficking > endocytic trafficking > Retromer-mediated protein recycling > BLOC-1 regulatory complex > component BLOS2
Identifier: 22.4.2.4.2
Parent bin: Vesicle trafficking > endocytic trafficking > Retromer-mediated protein recycling > BLOC-1 regulatory complex
